Pathway: Starch and sucrose metabolism - Lolium rigidum (rigid ryegrass)
KEGG pathway lrd00500
Organism: Lolium rigidum (rigid ryegrass) (Eukaryotes > Plants > Monocots > Grass family)
The steps and any description are KEGG's general ones. This genome's genes are matched to them by orthology.
Class: Metabolism > Carbohydrate metabolism

Glycogen biosynthesis, glucose-1P => glycogen/starch (module M00854, complete in this genome):
1) D-Glucose 1-phosphate => UDP-glucose. UTP + D-Glucose 1-phosphate <=> Diphosphate + UDP-glucose (R00289, EC 2.7.7.9). Catalysed by UTP--glucose-1-phosphate uridylyltransferase: 124691605.
2) UDP-glucose => Amylose. UDP-glucose + Amylose <=> UDP + Amylose (R00292, EC 2.4.1.242). Catalysed by granule-bound starch synthase: 124668193.
3) From the substrate of step 1: D-Glucose 1-phosphate => ADP-glucose. ATP + D-Glucose 1-phosphate <=> Diphosphate + ADP-glucose (R00948, EC 2.7.7.27). Catalysed by glucose-1-phosphate adenylyltransferase: 124704210, 124704228.
4) ADP-glucose => Amylose. ADP-glucose + Amylose <=> ADP + Amylose (R02421, EC 2.4.1.21, 2.4.1.242). Catalysed by starch synthase: 124675994, 124688989, 124693175; granule-bound starch synthase: 124668193.
5) Amylose <=> Starch (R02110, EC 2.4.1.18). Catalysed by 1,4-alpha-glucan branching enzyme: 124692224.

Further reactions:
  Starch => D-Glucose 1-phosphate. Starch + Orthophosphate <=> Amylose + D-Glucose 1-phosphate (R02111, EC 2.4.1.1). Catalysed by 4-alpha-glucanotransferase: 124673994.
  D-Glucose 1-phosphate <=> D-Glucose 6-phosphate (R08639, EC 5.4.2.2). Catalysed by phosphoglucomutase: 124649971, 124704075, 124704092.
  D-Glucose => D-Glucose 6-phosphate. ATP + D-Glucose <=> ADP + D-Glucose 6-phosphate (R00299, EC 2.7.1.1). Catalysed by hexokinase: 124648059, 124648989, 124649061, 124654399, 124658906, 124659293, 124665661, 124673289, 124682621, 124706838.
  alpha,alpha-Trehalose => D-Glucose. alpha,alpha-Trehalose + H2O <=> 2 D-Glucose (R00010, EC 3.2.1.28). Catalysed by alpha,alpha-trehalase: 124647640.
  UDP-glucose + D-Glucose 6-phosphate => alpha,alpha'-Trehalose 6-phosphate. UDP-glucose + alpha-D-Glucose 6-phosphate <=> UDP + alpha,alpha'-Trehalose 6-phosphate (R02737, EC 2.4.1.15). Catalysed by trehalose 6-phosphate synthase/phosphatase: 124652122, 124684625, 124706826, 124707299, 124708434.
  alpha,alpha'-Trehalose 6-phosphate => alpha,alpha-Trehalose. alpha,alpha'-Trehalose 6-phosphate + H2O <=> alpha,alpha-Trehalose + Orthophosphate (R02778, EC 3.1.3.12). Catalysed by trehalose 6-phosphate phosphatase: 124654231, 124672285, 124673911, 124674150, 124676125, 124684016, 124688377, 124698424, 124698470, 124704516, 124708753; trehalose 6-phosphate synthase/phosphatase: 124652122, 124684625, 124706826, 124707299, 124708434.
  Cellobiose => D-Glucose. Cellobiose + H2O <=> 2 D-Glucose (R00306, EC 3.2.1.21). Catalysed by beta-glucosidase: 124646426, 124652341, 124652466, 124653022, 124654084, 124654153, 124654468, 124654469, 124659150, 124659376, 124659377, 124659380, 124660347, 124661076, 124661078, 124661203, 124661204, 124662595, 124666402, 124674791, 124674792, 124676334, 124684214, 124701774; beta-glucosidase: 124650321, 124693174, 124704292, 124704297, 124704353, 124704354; beta-glucosidase: 124669654, 124673778, 124674291, 124674292, 124675210, 124678178, 124700199, 124700201, 124700202, 124700247, 124704019.
  Cellulose => Cellodextrin. Cellulose + H2O <=> Cellulose + Cellodextrin (R11307, EC 3.2.1.4). Catalysed by endoglucanase: 124665967, 124666907, 124671126, 124674656, 124675564, 124704234.
  Cellodextrin => Cellobiose + D-Glucose. Cellodextrin + (n-2) H2O <=> (n-2) D-Glucose + Cellobiose (R02887, EC 3.2.1.21). Catalysed by beta-glucosidase: 124646426, 124652341, 124652466, 124653022, 124654084, 124654153, 124654468, 124654469, 124659150, 124659376, 124659377, 124659380, 124660347, 124661076, 124661078, 124661203, 124661204, 124662595, 124666402, 124674791, 124674792, 124676334, 124684214, 124701774; beta-glucosidase: 124650321, 124693174, 124704292, 124704297, 124704353, 124704354; beta-glucosidase: 124669654, 124673778, 124674291, 124674292, 124675210, 124678178, 124700199, 124700201, 124700202, 124700247, 124704019.
  Cellodextrin <=> Cellobiose (R11308, EC 3.2.1.4). Catalysed by endoglucanase: 124665967, 124666907, 124671126, 124674656, 124675564, 124704234.
  ADP-glucose => D-Glucose 1-phosphate. ADP-glucose + H2O <=> AMP + D-Glucose 1-phosphate (R00951, EC 3.6.1.21). Catalysed by ADP-sugar diphosphatase: 124668302.
  Starch <=> Dextrin + Maltose (R02112, EC 3.2.1.1, 3.2.1.2). Catalysed by alpha-amylase: 124651721, 124651862, 124659184, 124675556, 124697043; beta-amylase: 124657637, 124657646, 124665157.
  Maltose => D-Glucose. Maltose + H2O <=> 2 D-Glucose (R00028, EC 3.2.1.20). Catalysed by alpha-glucosidase: 124701019.
  Maltose => D-Glucose + Amylose. Amylose + n D-Glucose <=> n Maltose (R05196, EC 2.4.1.25). Catalysed by 4-alpha-glucanotransferase: 124673994.
  Maltodextrin => Maltose. Maltodextrin + H2O <=> Maltose (R11262, EC 3.2.1.1, 3.2.1.2). Catalysed by alpha-amylase: 124651721, 124651862, 124659184, 124675556, 124697043; beta-amylase: 124657637, 124657646, 124665157.
  UDP-glucose => D-Glucose 1-phosphate. UDP-glucose + H2O <=> UMP + D-Glucose 1-phosphate (R00287, EC 3.6.1.9). Catalysed by ectonucleotide pyrophosphatase/phosphodiesterase family member 1/3: 124664908, 124670070, 124670147, 124678945.
  UDP-glucose => Sucrose 6'-phosphate. UDP-glucose + D-Fructose 6-phosphate <=> UDP + Sucrose 6'-phosphate (R00766, EC 2.4.1.14). Catalysed by sucrose-phosphate synthase: 124686073, 124703602.
  Sucrose => D-Glucose + D-Fructose. Sucrose + H2O <=> D-Fructose + D-Glucose (R00801, EC 3.2.1.20, 3.2.1.26). Catalysed by alpha-glucosidase: 124701019; beta-fructofuranosidase: 124692328, 124697364.
  D-Fructose => D-Fructose 6-phosphate. ATP + D-Fructose <=> ADP + D-Fructose 6-phosphate (R00760, EC 2.7.1.1). Catalysed by hexokinase: 124648059, 124648989, 124649061, 124654399, 124658906, 124659293, 124665661, 124673289, 124682621, 124706838.
  D-Fructose + UDP-glucose => Sucrose. UDP-glucose + D-Fructose <=> UDP + Sucrose (R00806, EC 2.4.1.13). Catalysed by sucrose synthase: 124698555, 124702413.
  Sucrose 6-phosphate => D-Fructose + D-Glucose 6-phosphate. Sucrose 6-phosphate + H2O <=> D-Fructose + D-Glucose 6-phosphate (R03921, EC 3.2.1.26). Catalysed by beta-fructofuranosidase: 124692328, 124697364.
  1,3-beta-D-Glucan => D-Glucose. 1,3-beta-D-Glucan + H2O <=> D-Glucose + 1,3-beta-D-Glucan (R00308, EC 3.2.1.39). Catalysed by glucan endo-1,3-beta-glucosidase 1/2/3: 124696963; glucan endo-1,3-beta-glucosidase 4: 124672739.
  beta-D-Glucoside => D-Glucose. beta-D-Glucoside + H2O <=> D-Glucose + ROH (R03527, EC 3.2.1.21). Catalysed by beta-glucosidase: 124646426, 124652341, 124652466, 124653022, 124654084, 124654153, 124654468, 124654469, 124659150, 124659376, 124659377, 124659380, 124660347, 124661076, 124661078, 124661203, 124661204, 124662595, 124666402, 124674791, 124674792, 124676334, 124684214, 124701774; beta-glucosidase: 124650321, 124693174, 124704292, 124704297, 124704353, 124704354; beta-glucosidase: 124669654, 124673778, 124674291, 124674292, 124675210, 124678178, 124700199, 124700201, 124700202, 124700247, 124704019.

Modules complete in this genome:
  Glycogen biosynthesis, glucose-1P => glycogen/starch (M00854)
